A KEGG organism pathway
Organism: Otolemur garnettii (small-eared galago) (Eukaryotes > Animals > Mammals > Primates)
Projected from a reference pathway through KEGG orthologs, so not all of it need apply to this organism.

Reaction sequence 1
1) D-Fructose 6-phosphate => D-Glucosamine 6-phosphate. L-Glutamine + D-Fructose 6-phosphate <=> L-Glutamate + D-Glucosamine 6-phosphate (R00768, EC 2.6.1.16). Catalysed by glutamine---fructose-6-phosphate transaminase (isomerizing): GFPT1 (100955987), GFPT2 (100957668).
2) D-Glucosamine 6-phosphate => N-Acetyl-D-glucosamine 6-phosphate. Acetyl-CoA + D-Glucosamine 6-phosphate <=> CoA + N-Acetyl-D-glucosamine 6-phosphate (R02058, EC 2.3.1.4). Catalysed by glucosamine-phosphate N-acetyltransferase: GNPNAT1 (100963205).
3) N-Acetyl-D-glucosamine 6-phosphate <=> N-Acetyl-alpha-D-glucosamine 1-phosphate (R08193, EC 5.4.2.3). Catalysed by phosphoacetylglucosamine mutase: PGM3 (100958976).
4) N-Acetyl-alpha-D-glucosamine 1-phosphate => UDP-N-acetyl-alpha-D-glucosamine. UTP + N-Acetyl-alpha-D-glucosamine 1-phosphate <=> Diphosphate + UDP-N-acetyl-alpha-D-glucosamine (R00416, EC 2.7.7.23). Catalysed by UDP-N-acetylglucosamine/UDP-N-acetylgalactosamine diphosphorylase: UAP1 (100943626), UAP1L1 (100965105).

Reaction sequence 2
1) alpha-D-Glucose => alpha-D-Glucose 6-phosphate. ATP + alpha-D-Glucose <=> ADP + alpha-D-Glucose 6-phosphate (R01786, EC 2.7.1.1, 2.7.1.2). Catalysed by hexokinase: HKDC1 (100947200), HK3 (100959804), HK2 (100963430), HK1 (105886409); glucokinase: GCK (100954843).
2) alpha-D-Glucose 6-phosphate <=> D-Glucose 1-phosphate. D-Glucose 1-phosphate <=> alpha-D-Glucose 6-phosphate (R00959, EC 5.4.2.2). Catalysed by phosphoglucomutase: PGM1 (100941365); phosphoglucomutase / phosphopentomutase: PGM2 (100956349).
3) D-Glucose 1-phosphate <=> UDP-glucose. UTP + D-Glucose 1-phosphate <=> Diphosphate + UDP-glucose (R00289, EC 2.7.7.9). Catalysed by UTP--glucose-1-phosphate uridylyltransferase: UGP2 (100945453).

Reaction sequence 3
1) D-Mannose => D-Mannose 6-phosphate. ATP + D-Mannose <=> ADP + D-Mannose 6-phosphate (R01326, EC 2.7.1.1). Catalysed by hexokinase: HKDC1, HK3, HK2, HK1.
2) D-Mannose 6-phosphate <=> D-Mannose 1-phosphate (R01818, EC 5.4.2.8). Catalysed by phosphomannomutase: PMM2 (100941418), PMM1 (100959703), 100965918.
3) D-Mannose 1-phosphate <=> GDP-mannose. GTP + D-Mannose 1-phosphate <=> Diphosphate + GDP-mannose (R00885, EC 2.7.7.13). Catalysed by mannose-1-phosphate guanylyltransferase: GMPPB (100957489), GMPPA (100966220).

Reaction sequence 4
1) alpha-D-Galactose => alpha-D-Galactose 1-phosphate. ATP + alpha-D-Galactose <=> ADP + alpha-D-Galactose 1-phosphate (R01092, EC 2.7.1.6). Catalysed by galactokinase: GALK1 (100945752).
2) alpha-D-Galactose 1-phosphate <=> UDP-alpha-D-galactose. UDP-glucose + alpha-D-Galactose 1-phosphate <=> D-Glucose 1-phosphate + UDP-alpha-D-galactose (R00955, EC 2.7.7.12). Catalysed by UDPglucose--hexose-1-phosphate uridylyltransferase: GALT (100954354).

Reaction sequence 5
1) L-Fucose => L-Fucose 1-phosphate. ATP + L-Fucose <=> ADP + L-Fucose 1-phosphate (R03161, EC 2.7.1.52). Catalysed by fucokinase: FCSK (100943770).
2) L-Fucose 1-phosphate <=> GDP-L-fucose. GTP + L-Fucose 1-phosphate <=> Diphosphate + GDP-L-fucose (R01951, EC 2.7.7.30). Catalysed by fucose-1-phosphate guanylyltransferase: FPGT (105886445).

Reaction sequence 6 (genes listed for only part of it)
1) UDP-glucose => UDP-glucuronate. UDP-glucose + H2O + 2 NAD+ <=> UDP-glucuronate + 2 NADH + 2 H+ (R00286, EC 1.1.1.22). Catalysed by UDPglucose 6-dehydrogenase: UGDH (100948151).
2) UDP-glucuronate => UDP-D-xylose. UDP-glucuronate <=> UDP-D-xylose + CO2 (R01384, EC 4.1.1.35). Catalysed by UDP-glucuronate decarboxylase: UXS1 (100941893).
3) UDP-D-xylose <=> UDP-L-arabinose. Reaction R01473. No gene is listed for this step.

Further reactions
* N-Acetyl-alpha-D-galactosamine 1-phosphate <=> UDP-N-acetyl-D-galactosamine. UTP + N-Acetyl-alpha-D-galactosamine 1-phosphate <=> Diphosphate + UDP-N-acetyl-D-galactosamine (R10183, EC 2.7.7.83). Catalysed by UDP-N-acetylglucosamine/UDP-N-acetylgalactosamine diphosphorylase: UAP1, UAP1L1.
* N-Acetyl-D-glucosamine => N-Acetyl-D-glucosamine 6-phosphate. ATP + N-Acetyl-D-glucosamine <=> ADP + N-Acetyl-D-glucosamine 6-phosphate (R01201, EC 2.7.1.59). Catalysed by N-acetylglucosamine kinase: NAGK (100957333).
* D-Fructose 6-phosphate <=> D-Mannose 6-phosphate. D-Mannose 6-phosphate <=> D-Fructose 6-phosphate (R00772, EC 5.3.1.8). Catalysed by mannose-6-phosphate isomerase: MPI (100965902).
* UDP-glucose <=> UDP-alpha-D-galactose (R00291, EC 5.1.3.2). Catalysed by UDP-glucose 4-epimerase: GALE (100957893).
* D-Glucosamine 6-phosphate => D-Fructose 6-phosphate. D-Glucosamine 6-phosphate + H2O <=> D-Fructose 6-phosphate + Ammonia (R00765, EC 3.5.99.6). Catalysed by glucosamine-6-phosphate deaminase: 100940432, GNPDA1 (100940767), GNPDA2 (100953473).
* Chitin => N-Acetyl-D-glucosamine. Chitin + H2O <=> N-Acetyl-D-glucosamine + Chitin (R01206, EC 3.2.1.14). Catalysed by chitinase: 100957284, CHIT1 (100957327), 100961912.
* N-Acetyl-D-glucosamine <=> N-Acetyl-D-mannosamine (R01207, EC 5.1.3.8). Catalysed by N-acylglucosamine 2-epimerase: RENBP (100951525).
* N-Acetyl-D-mannosamine => N-Acetyl-D-mannosamine 6-phosphate. ATP + N-Acetyl-D-mannosamine <=> ADP + N-Acetyl-D-mannosamine 6-phosphate (R02705, EC 2.7.1.60). Catalysed by bifunctional UDP-N-acetylglucosamine 2-epimerase / N-acetylmannosamine kinase: GNE (100967144).
* N-Acetyl-D-glucosamine 6-phosphate => D-Glucosamine 6-phosphate. N-Acetyl-D-glucosamine 6-phosphate + H2O <=> D-Glucosamine 6-phosphate + Acetate (R02059, EC 3.5.1.25). Catalysed by N-acetylglucosamine-6-phosphate deacetylase: AMDHD2 (100949891).
* D-Glucosamine => D-Glucosamine 6-phosphate. ATP + D-Glucosamine <=> ADP + D-Glucosamine 6-phosphate (R01961, EC 2.7.1.1). Catalysed by hexokinase: HKDC1, HK3, HK2, HK1.
* Chitin => Chitobiose. Chitin + H2O <=> Chitobiose + Chitin (R02334, EC 3.2.1.14). Catalysed by chitinase: 100957284, CHIT1, 100961912.
* Chitobiose => N-Acetyl-D-glucosamine. Chitobiose + H2O <=> 2 N-Acetyl-D-glucosamine (R00022, EC 3.2.1.52). Catalysed by hexosaminidase: HEXA (100944788), HEXB (100963595).
* alpha-D-Glucose 6-phosphate <=> beta-D-Fructose 6-phosphate (R02740, EC 5.3.1.9). Catalysed by glucose-6-phosphate isomerase: GPI (100943042).
* alpha-D-Glucose 6-phosphate <=> D-Fructose 6-phosphate (R13199, EC 5.3.1.9). Catalysed by glucose-6-phosphate isomerase: GPI.
* D-Fructose => D-Fructose 6-phosphate. ATP + D-Fructose <=> ADP + D-Fructose 6-phosphate (R00760, EC 2.7.1.1). Catalysed by hexokinase: HKDC1, HK3, HK2, HK1.
* N-Acetyl-D-galactosamine => N-Acetyl-alpha-D-galactosamine 1-phosphate. N-Acetyl-D-galactosamine + ATP <=> N-Acetyl-alpha-D-galactosamine 1-phosphate + ADP (R08967, EC 2.7.1.157). Catalysed by N-acetylgalactosamine kinase: GALK2 (100963480).

Compounds on the reference map, across all species
UDP-glucose; D-Glucose; UDP-N-acetyl-alpha-D-glucosamine; UDP-alpha-D-galactose; D-Fructose 6-phosphate; D-Fructose; GDP-mannose; D-Glucose 1-phosphate; N-Acetyl-D-glucosamine; D-Mannose; UDP-glucuronate; D-Xylose; UDP-D-xylose; D-Glucuronate; UDP-N-acetyl-D-galactosamine; D-Arabinose; L-Arabinose; alpha-D-Glucose; D-Mannose 6-phosphate; GDP-L-fucose; D-Glucosamine; D-Galacturonate; D-Glucosamine 6-phosphate; N-Acetyl-D-glucosamine 6-phosphate; GDP-glucose; alpha-D-Galactose 1-phosphate; Chitin; ADP-glucose; CDP-glucose; UDP-D-galacturonate; D-Mannose 1-phosphate; N-Acetyl-D-mannosamine; alpha-D-Glucose 6-phosphate; Pectin; Chitosan; dTDP-glucose; UDP-L-arabinose; GDP-D-mannuronate; alpha-D-Galactose; L-Fucose; UDP-N-acetylmuramate; N-Acetyl-D-galactosamine; UDP-N-acetyl-D-mannosamine; UDP-apiose; Chitobiose; D-Galactosamine; GDP-L-galactose; 1,4-beta-D-Xylan; Arabinan; N-Acetylmuramate; L-Fucose 1-phosphate; UDP-alpha-D-galactofuranose; alpha-D-Xylose 1-phosphate; beta-L-Arabinose 1-phosphate; 1-Phospho-alpha-D-galacturonate; N-Acetyl-D-mannosamine 6-phosphate; N-Acetyl-alpha-D-glucosamine 1-phosphate; UDP-N-acetyl-3-(1-carboxyvinyl)-D-glucosamine; D-Glucuronate 1-phosphate; D-Glucosaminide; alpha-D-Glucosamine 1-phosphate; N-Acetyl-D-galactosamine 6-phosphate; D-Galactosamine 6-phosphate; UDP-6-sulfoquinovose; GDP-L-gulose; alpha-D-Arabinopyranose 1-phosphate; N-Acetylmuramic acid 6-phosphate; GDP-D-arabinopyranose; N-Acetyl-alpha-D-galactosamine 1-phosphate; UDP-L-arabinofuranose; 1,6-Anhydro-N-acetyl-beta-muramate; N-Acetylmuramic acid alpha-1-phosphate; alpha-D-Galactosamine 1-phosphate

The pathway described above: Amino sugar and nucleotide sugar metabolism - Otolemur garnettii (small-eared galago)
KEGG pathway oga00520
Class: Metabolism > Glycan biosynthesis and metabolism

Modules complete in this genome
* UDP-Glc biosynthesis, Glc => UDP-Glc (M00549)
* UDP-Gal biosynthesis, Gal => UDP-Gal (M00554)
* UDP-GlcNAc biosynthesis, eukaryotes, Fru-6P => UDP-GlcNAc (M00892)
* UDP-GlcNAc biosynthesis, GlcNAc => UDP-GlcNAc (M01003)
* GDP-Man biosynthesis, Man => GDP-Man (M01015)
* GDP-L-Fuc biosynthesis, L-Fuc => GDP-L-Fuc (M01001)
* GDP-Man biosynthesis, Fru-6P => GDP-Man (M01000)

Related pathways
* Glycolysis / Gluconeogenesis; Pentose and glucuronate interconversions; Fructose and mannose metabolism; Galactose metabolism; Ascorbate and aldarate metabolism; Starch and sucrose metabolism; N-Glycan biosynthesis; Neomycin, kanamycin and gentamicin biosynthesis; Biosynthesis of various nucleotide sugars
